D-ribose degradation in Trema orientale

Class: Carbohydrate metabolism. Proteins placed by automatic annotation (unreviewed entries).

Sub-pathway: D-ribose 5-phosphate from beta-D-ribopyranose
Step 2 of 2: ribokinase (EC 2.7.1.15). Genes: TorRG33x02_058020 (A0A2P5FL93)
  D-ribose + ATP = D-ribose 5-phosphate + ADP + H(+) [RHEA:13697]
